Protoporphyrin-IX biosynthesis in Thermoanaerobacter brockii subsp. finnii Ako-1

Class: Porphyrin-containing compound metabolism. Proteins placed by automatic annotation (unreviewed entries).

Sub-pathway: 5-aminolevulinate from L-glutamyl-tRNA(Glu)
Step 2 of 2: glutamate-1-semialdehyde 2,1-aminomutase (EC 5.4.3.8); precorrin-2 dehydrogenase (EC 1.3.1.76). Genes: hemL (Thebr_1936, E8UWT2)
  (S)-4-amino-5-oxopentanoate = 5-aminolevulinate [RHEA:14265]
  precorrin-2 + NAD(+) = sirohydrochlorin + NADH + 2 H(+) [RHEA:15613]

Sub-pathway: coproporphyrinogen-III from 5-aminolevulinate
Step 1 of 4: porphobilinogen synthase (EC 4.2.1.24). Genes: Thebr_1937 (E8UWT3)
  2 5-aminolevulinate = porphobilinogen + 2 H2O + H(+) [RHEA:24064]
